A KEGG organism pathway
Organism: Diaphorobacter aerolatus (Prokaryotes > Bacteria > Betaproteobacteria > Diaphorobacter)
The steps and any description are KEGG's general ones. This genome's genes are matched to them by orthology.

[Reaction sequence 1 (genes listed for only part of it)]
(1) CO2 + D-Ribulose 1,5-bisphosphate => 3-Phospho-D-glycerate. Reaction R00024. No gene is listed for this step.
(2) 3-Phospho-D-glycerate => 3-Phospho-D-glyceroyl phosphate. ATP + 3-Phospho-D-glycerate <=> ADP + 3-Phospho-D-glyceroyl phosphate (R01512, EC 2.7.2.3). Catalysed by phosphoglycerate kinase: H9K75_14480.
(3) 3-Phospho-D-glyceroyl phosphate => D-Glyceraldehyde 3-phosphate. D-Glyceraldehyde 3-phosphate + Orthophosphate + NAD+ <=> 3-Phospho-D-glyceroyl phosphate + NADH + H+ (R01061, EC 1.2.1.59). Catalysed by glyceraldehyde-3-phosphate dehydrogenase (NAD(P)+) (phosphorylating): H9K75_10745. Alternatively: D-Glyceraldehyde 3-phosphate + Orthophosphate + NADP+ <=> 3-Phospho-D-glyceroyl phosphate + NADPH + H+ (R01063, EC 1.2.1.59). Catalysed by glyceraldehyde-3-phosphate dehydrogenase (NAD(P)+) (phosphorylating): H9K75_10745.
(4) D-Glyceraldehyde 3-phosphate <=> Glycerone phosphate (R01015, EC 5.3.1.1). Catalysed by triosephosphate isomerase (TIM): H9K75_18575.
(5) D-Glyceraldehyde 3-phosphate + Glycerone phosphate => D-Fructose 1,6-bisphosphate. D-Fructose 1,6-bisphosphate <=> Glycerone phosphate + D-Glyceraldehyde 3-phosphate (R01068, EC 4.1.2.13). Catalysed by fructose-bisphosphate aldolase, class II: H9K75_15110.
(6) D-Fructose 1,6-bisphosphate => D-Fructose 6-phosphate. Reaction R00762. No gene is listed for this step.
(7) D-Fructose 6-phosphate + D-Glyceraldehyde 3-phosphate <=> D-Erythrose 4-phosphate + D-Xylulose 5-phosphate (R01067, EC 2.2.1.1). Catalysed by transketolase: H9K75_05675, H9K75_05680.
(8) D-Erythrose 4-phosphate + Glycerone phosphate => Sedoheptulose 1,7-bisphosphate. Sedoheptulose 1,7-bisphosphate <=> Glycerone phosphate + D-Erythrose 4-phosphate (R01829, EC 4.1.2.13). Catalysed by fructose-bisphosphate aldolase, class II: H9K75_15110.
(9) From the product of step 7: D-Erythrose 4-phosphate + D-Fructose 6-phosphate => Sedoheptulose 7-phosphate + D-Glyceraldehyde 3-phosphate. Reaction R08575. No gene is listed for this step.
(10) From the product of step 8: Sedoheptulose 1,7-bisphosphate => Sedoheptulose 7-phosphate. Reaction R01845. No gene is listed for this step.
(11) Sedoheptulose 7-phosphate + D-Glyceraldehyde 3-phosphate <=> D-Ribose 5-phosphate + D-Xylulose 5-phosphate (R01641, EC 2.2.1.1). Catalysed by transketolase: H9K75_05675, H9K75_05680.
(12) D-Ribose 5-phosphate <=> D-Ribulose 5-phosphate (R01056, EC 5.3.1.6). Catalysed by ribose 5-phosphate isomerase A: rpiA (H9K75_01300).
(13) From the product of step 11: D-Xylulose 5-phosphate => D-Ribulose 5-phosphate. D-Ribulose 5-phosphate <=> D-Xylulose 5-phosphate (R01529, EC 5.1.3.1). Catalysed by ribulose-phosphate 3-epimerase: rpe (H9K75_10955).
(14) D-Ribulose 5-phosphate => D-Ribulose 1,5-bisphosphate. Reaction R01523. No gene is listed for this step.

[Further reactions]
- Oxaloacetate => (S)-Malate. (S)-Malate + NAD+ <=> Oxaloacetate + NADH + H+ (R00342, EC 1.1.1.37). Catalysed by malate dehydrogenase: H9K75_05115.
- (S)-Malate <=> Pyruvate + CO2. (S)-Malate + NADP+ <=> Pyruvate + CO2 + NADPH + H+ (R00216, EC 1.1.1.40). Catalysed by malate dehydrogenase (oxaloacetate-decarboxylating)(NADP+): H9K75_13650.

This pathway is Carbon fixation in photosynthetic organisms - Diaphorobacter aerolatus.
KEGG pathway daer00710
Class: Metabolism > Energy metabolism
